Pathway: Histidine metabolism - Sinorhizobium medicae
KEGG pathway smd00340
Organism: Sinorhizobium medicae (Prokaryotes > Bacteria > Alphaproteobacteria > Sinorhizobium)
Genes are placed on KEGG's reference pathway by orthology. The organism may not use every step.
Class: Metabolism > Amino acid metabolism

## Histidine biosynthesis, PRPP => histidine (module M00026, complete in this genome)
1. 5-Phospho-alpha-D-ribose 1-diphosphate <=> 1-(5-Phospho-D-ribosyl)-ATP. 1-(5-Phospho-D-ribosyl)-ATP + Diphosphate <=> ATP + 5-Phospho-alpha-D-ribose 1-diphosphate (R01071, EC 2.4.2.17). Catalysed by ATP phosphoribosyltransferase: Smed_0405; ATP phosphoribosyltransferase regulatory subunit: Smed_0404.
2. 1-(5-Phospho-D-ribosyl)-ATP => Phosphoribosyl-AMP. 1-(5-Phospho-D-ribosyl)-ATP + H2O <=> Phosphoribosyl-AMP + Diphosphate (R04035, EC 3.6.1.31). Catalysed by phosphoribosyl-ATP pyrophosphohydrolase: Smed_3258.
3. Phosphoribosyl-AMP => 5-(5-Phospho-D-ribosylaminoformimino)-1-(5-phosphoribosyl)-imidazole-4-carboxamide. Phosphoribosyl-AMP + H2O <=> 5-(5-Phospho-D-ribosylaminoformimino)-1-(5-phosphoribosyl)-imidazole-4-carboxamide (R04037, EC 3.5.4.19). Catalysed by phosphoribosyl-AMP cyclohydrolase: Smed_1048.
4. 5-(5-Phospho-D-ribosylaminoformimino)-1-(5-phosphoribosyl)-imidazole-4-carboxamide <=> N-(5'-Phospho-D-1'-ribulosylformimino)-5-amino-1-(5''-phospho-D-ribosyl)-4-imidazolecarboxamide (R04640, EC 5.3.1.16). Catalysed by phosphoribosylformimino-5-aminoimidazole carboxamide ribotide isomerase: Smed_3260.
5. N-(5'-Phospho-D-1'-ribulosylformimino)-5-amino-1-(5''-phospho-D-ribosyl)-4-imidazolecarboxamide => D-erythro-1-(Imidazol-4-yl)glycerol 3-phosphate. N-(5'-Phospho-D-1'-ribulosylformimino)-5-amino-1-(5''-phospho-D-ribosyl)-4-imidazolecarboxamide + L-Glutamine <=> D-erythro-1-(Imidazol-4-yl)glycerol 3-phosphate + 1-(5'-Phosphoribosyl)-5-amino-4-imidazolecarboxamide + L-Glutamate (R04558, EC 4.3.2.10). Catalysed by imidazole glycerol-phosphate synthase subunit HisF: Smed_3259; imidazole glycerol-phosphate synthase subunit HisH: Smed_3261.
6. D-erythro-1-(Imidazol-4-yl)glycerol 3-phosphate => 3-(Imidazol-4-yl)-2-oxopropyl phosphate. D-erythro-1-(Imidazol-4-yl)glycerol 3-phosphate <=> 3-(Imidazol-4-yl)-2-oxopropyl phosphate + H2O (R03457, EC 4.2.1.19). Catalysed by imidazoleglycerol-phosphate dehydratase: Smed_3263.
7. 3-(Imidazol-4-yl)-2-oxopropyl phosphate <=> L-Histidinol phosphate. L-Histidinol phosphate + 2-Oxoglutarate <=> 3-(Imidazol-4-yl)-2-oxopropyl phosphate + L-Glutamate (R03243, EC 2.6.1.9). Catalysed by histidinol-phosphate aminotransferase: Smed_3123, Smed_0665, Smed_2550, Smed_6316.
8. L-Histidinol phosphate => L-Histidinol. L-Histidinol phosphate + H2O <=> L-Histidinol + Orthophosphate (R03013, EC 3.1.3.15). Catalysed by histidinol-phosphatase: Smed_5476, Smed_2717.
9. L-Histidinol => L-Histidinal. L-Histidinol + NAD+ <=> L-Histidinal + NADH + H+ (R03012, EC 1.1.1.23). Catalysed by histidinol dehydrogenase: Smed_0208, Smed_6310.
10. L-Histidinal => L-Histidine. L-Histidinal + H2O + NAD+ <=> L-Histidine + NADH + H+ (R01163, EC 1.1.1.23). Catalysed by histidinol dehydrogenase: Smed_0208, Smed_6310.

## Histidine degradation, histidine => N-formiminoglutamate => glutamate (module M00045, complete in this genome)
1. L-Histidine => Urocanate. L-Histidine <=> Urocanate + Ammonia (R01168, EC 4.3.1.3). Catalysed by histidine ammonia-lyase: Smed_4658, Smed_2586.
2. Urocanate => 4-Imidazolone-5-propanoate. 4-Imidazolone-5-propanoate <=> Urocanate + H2O (R02914, EC 4.2.1.49). Catalysed by urocanate hydratase: Smed_4656.
3. 4-Imidazolone-5-propanoate => N-Formimino-L-glutamate. 4-Imidazolone-5-propanoate + H2O <=> N-Formimino-L-glutamate (R02288, EC 3.5.2.7). Catalysed by imidazolonepropionase: Smed_4659.
4. N-Formimino-L-glutamate => N-Formyl-L-glutamate. N-Formimino-L-glutamate + H2O <=> N-Formyl-L-glutamate + Ammonia (R02286, EC 3.5.3.13). Catalysed by formimidoylglutamate deiminase: Smed_2582.
5. N-Formyl-L-glutamate => L-Glutamate. N-Formyl-L-glutamate + H2O <=> Formate + L-Glutamate (R00525, EC 3.5.1.68). Catalysed by N-formylglutamate deformylase: Smed_4657.

## Further reactions
- Imidazole-4-acetaldehyde => Imidazole-4-acetate. Imidazole-4-acetaldehyde + NAD+ + H2O <=> Imidazole-4-acetate + NADH + H+ (R04065, EC 1.2.1.3). Catalysed by aldehyde dehydrogenase (NAD+): Smed_4632, Smed_5602, Smed_5721, Smed_2414.

## Compounds on the reference map, across all species
L-Glutamate; 2-Oxoglutarate; L-Aspartate; 5-Phospho-alpha-D-ribose 1-diphosphate; L-Histidine; Carnosine; Histamine; N-Formimino-L-glutamate; Urocanate; L-Histidinol; N-Formyl-L-aspartate; N-Formyl-L-glutamate; L-Histidinol phosphate; N(pi)-Methyl-L-histidine; beta-Alanyl-N(pi)-methyl-L-histidine; 3-(Imidazol-4-yl)-2-oxopropyl phosphate; L-Histidinal; 1-(5-Phospho-D-ribosyl)-ATP; Phosphoribosyl-AMP; Imidazole-4-acetate; Imidazol-5-yl-pyruvate; N-Formimino-L-aspartate; 4-Imidazolone-5-propanoate; 1-(5-Phosphoribosyl)imidazole-4-acetate; D-erythro-1-(Imidazol-4-yl)glycerol 3-phosphate; 1-(5'-Phosphoribosyl)-5-amino-4-imidazolecarboxamide; 5-(5-Phospho-D-ribosylaminoformimino)-1-(5-phosphoribosyl)-imidazole-4-carboxamide; N-(5'-Phospho-D-1'-ribulosylformimino)-5-amino-1-(5''-phospho-D-ribosyl)-4-imidazolecarboxamide; N-Methylhistamine; Imidazole-4-acetaldehyde; (1-Ribosylimidazole)-4-acetate; 4-Imidazolone-5-acetate; 4-(beta-Acetylaminoethyl)imidazole; Hydantoin-5-propionate; Imidazole lactate; Ergothioneine; Thiourocanic acid; 4-Oxoglutaramate; Hercynine; Methylimidazole acetaldehyde; Methylimidazoleacetic acid; N-Carbamyl-L-glutamate; Isoglutamine; Formylisoglutamine; Dihydrourocanate; S-(Hercyn-2-yl)-L-cysteine S-oxide; gamma-L-Glutamyl-S-(hercyn-2-yl)-L-cysteine S-oxide

## Modules complete in this genome
- Histidine biosynthesis, PRPP => histidine (M00026)
- Histidine degradation, histidine => N-formiminoglutamate => glutamate (M00045)

## Related pathways
- Pentose phosphate pathway; Purine metabolism; Alanine, aspartate and glutamate metabolism
